Organism: Clostridium carboxidivorans P7. Proteins placed by automatic annotation (unreviewed entries).

Sub-pathway: L-ornithine and urea from L-arginine
Step 1 of 1: arginase (EC 3.5.3.1). Genes: CcarbDRAFT_2878 (C6PVR1)
  L-arginine + H2O = urea + L-ornithine [RHEA:20569]

Pathway: urea cycle (nitrogen metabolism) in Clostridium carboxidivorans P7.
